A KEGG organism pathway
Organism: Leucobacter sp. HNU (Prokaryotes > Bacteria > Actinomycetota > Leucobacter)
Projected from a reference pathway through KEGG orthologs, so not all of it need apply to this organism.
Only part of this genome's gene assignments is listed here.

## Reactions
  (2S,4S)-4-Hydroxy-2,3,4,5-tetrahydrodipicolinate => 2,3,4,5-Tetrahydrodipicolinate. 2,3,4,5-Tetrahydrodipicolinate + NAD+ + H2O <=> (2S,4S)-4-Hydroxy-2,3,4,5-tetrahydrodipicolinate + NADH + H+ (R04198, EC 1.17.1.8). Catalysed by 4-hydroxy-tetrahydrodipicolinate reductase: dapB (AB3K78_08120).
  (2S,4S)-4-Hydroxy-2,3,4,5-tetrahydrodipicolinate => 2,3,4,5-Tetrahydrodipicolinate. 2,3,4,5-Tetrahydrodipicolinate + NADP+ + H2O <=> (2S,4S)-4-Hydroxy-2,3,4,5-tetrahydrodipicolinate + NADPH + H+ (R04199, EC 1.17.1.8). Catalysed by 4-hydroxy-tetrahydrodipicolinate reductase: dapB.
  meso-2,6-Diaminoheptanedioate => L-Lysine. meso-2,6-Diaminoheptanedioate <=> L-Lysine + CO2 (R00451, EC 4.1.1.20). Catalysed by diaminopimelate decarboxylase: lysA (AB3K78_00045), lysA (AB3K78_03435), lysA (AB3K78_08800).
  L-Homoserine <=> L-Aspartate 4-semialdehyde. L-Homoserine + NAD+ <=> L-Aspartate 4-semialdehyde + NADH + H+ (R01773, EC 1.1.1.3). Catalysed by homoserine dehydrogenase: AB3K78_08855.
  L-Homoserine <=> L-Aspartate 4-semialdehyde. L-Homoserine + NADP+ <=> L-Aspartate 4-semialdehyde + NADPH + H+ (R01775, EC 1.1.1.3). Catalysed by homoserine dehydrogenase: AB3K78_08855.

The pathway described above: Lysine biosynthesis - Leucobacter sp. HNU
KEGG pathway leuc00300
Class: Metabolism > Amino acid metabolism
